Organism: Costertonia aggregata KCCM 42265, genome GCF_013402795.1 (Bacteroidota); 7 of 8 orthologous groups of one pathway present.

- Zwf, Glucose-6-phosphate dehydrogenase (COG0364; EC 1.1.1.49): HYG79_RS00700 (WP_179240262.1, 509 aa)
- Pgl, 6-phosphogluconolactonase (COG0363; EC 3.1.1.31): HYG79_RS00695 (WP_179240261.1, 237 aa), HYG79_RS01445 (WP_179240401.1, 651 aa)
- Gnd, 6-phosphogluconate dehydrogenase (COG0362; EC 1.1.1.44): HYG79_RS00705 (WP_179240263.1, 468 aa)
- Rpe, Ribulose-5-phosphate 3-epimerase (COG0036; EC 5.1.3.1): HYG79_RS03050 (WP_179240697.1, 219 aa)
- RpiB, Ribose 5-phosphate isomerase B (COG0698; EC 5.3.1.6): HYG79_RS07970 (WP_179241573.1, 143 aa)
- TktA, Transketolase (COG0021; EC 2.2.1.1): HYG79_RS06840 (WP_179241367.1, 676 aa)
- TalB, Transaldolase (COG0176; EC 2.2.1.2): HYG79_RS00085 (WP_179240150.1, 217 aa), HYG79_RS06845 (WP_179241368.1, 218 aa)
Not found in this genome: RpiA (COG0120)

Pathway or system: Pentose phosphate pathway.
